Organism: Ceratophyllum demersum
Source: MapMan bin assignment (PLAZA 5.0)

Proton-translocating (9):
CDE02G1071, CDE04G0979, CDE05G1050, CDE05G1831, CDE06G0622, CDE06G0946, CDE07G1574, CDE07G1744, CDE07G1925

MapMan bin: Solute transport > primary active transport > P-type ATPase superfamily > P3 family
Identifier: 24.1.2.3
Parent bin: Solute transport > primary active transport > P-type ATPase superfamily
Child terms with annotated genes: Solute transport > primary active transport > P-type ATPase superfamily > P3 family > P3A-type proton-translocating ATPase (AHA) (9)
